One subsystem of AGORA2 Anaerostipes hadrus ERR1022422, a genome-scale metabolic model of Anaerostipes hadrus ERR1022422, version 2.01: 8 reactions and 10 genes.

1. Alanine glyoxylate aminotransferase (irreversible), EC 2.6.1.44
   L-alanine + glyoxylate → Glycine + Pyruvate  (cytosol)
   Genes: ERR1022422.contigs.RAST.CDS.1535 and unknown gene

2. Alanine Racemase, EC 5.1.1.1
   L-alanine ⇌ D-alanine  (cytosol)
   Genes: ERR1022422.contigs.RAST.CDS.1054

3. D-alanine--D-alanine ligase (EC 6.3.2.4)
   2 D-alanine + ATP → ADP + D-Alanyl-D-alanine + H+ + phosphate  (cytosol)

4. Argininosuccinate Synthase, EC 6.3.4.5
   L-aspartate + ATP + L-citrulline → AMP + N(omega)-(L-Arginino)succinate + H+ + Diphosphate  (cytosol)
   Genes: ERR1022422.contigs.RAST.CDS.1031

5. Argininosuccinate Lyase, EC 4.3.2.1
   N(omega)-(L-Arginino)succinate ⇌ L-arginine + Fumarate  (cytosol)
   Genes: ERR1022422.contigs.RAST.CDS.1026

6. Asparagine Synthase (Glutamine-Hydrolysing), EC 6.3.5.4
   L-aspartate + ATP + L-glutamine + H2O → AMP + L-asparagine + L-glutamate + H+ + Diphosphate  (cytosol)
   Genes: ERR1022422.contigs.RAST.CDS.2593

7. Aspartate Transaminase, EC 2.6.1.1
   2-Oxoglutarate + L-aspartate ⇌ L-glutamate + Oxaloacetate  (cytosol)
   Genes: ERR1022422.contigs.RAST.CDS.686 or ERR1022422.contigs.RAST.CDS.2483 or ERR1022422.contigs.RAST.CDS.2614

8. L-aspartase, EC 4.3.1.1
   L-aspartate → Fumarate + Ammonium  (cytosol)
   Genes: ERR1022422.contigs.RAST.CDS.1654 or ERR1022422.contigs.RAST.CDS.1655

Subsystem: Alanine and aspartate metabolism